EMBL GEMs Oscillatoria acuminata PCC 6304: Murein Recycling
Organism: Oscillatoria acuminata PCC 6304
27 reactions and 17 genes.
The model file names no subsystems; reactions are grouped by the subsystem or pathway that their identifiers have in BiGG, VMH, KEGG or MetaCyc, so a group may be only a fragment of its pathway.

1. D-alanine-D-alanine dipeptidase (ALAALAD), EC 3.4.13.22
   D-Alanyl-D-alanine + H2O => 2 D-Alanine  (cytosol)
   Genes: WP_015146732.1

2. Murein D,D-endopeptidase (murein5px4p) (periplasm) (MDDEP3pp)
   H2O + Two disacharide linked murein units, pentapeptide crosslinked tetrapeptide (A2pm->D-ala) (middle of chain) => Two linked disacharide pentapeptide and tetrapeptide murein units (uncrosslinked, middle of chain)  (periplasm)
   Genes: WP_015151011.1 or WP_015151127.1 or WP_044196099.1

3. Murein D,D-endopeptidase (murein4px4px4p) (periplasm) (MDDEP4pp)
   H2O + Three disacharide linked murein units (tetrapeptide crosslinked tetrapeptide (A2pm->D-ala) & tetrapeptide corsslinked tetrapeptide (A2pm->D-ala)) (middle of chain) => Three disacharide linked murein units (tetrapeptide crosslinked tetrapeptide (A2pm->D-ala), one uncrosslinked tetrapaptide) (middle of chain)  (periplasm)
   Genes: WP_015151011.1 or WP_015151127.1 or WP_044196099.1

4. Murein lytic transglycosylase (murein4px4p4p) (periplasm) (MLTGY4pp)
   Three disacharide linked murein units (tetrapeptide crosslinked tetrapeptide (A2pm->D-ala), one uncrosslinked tetrapaptide) (middle of chain) => N-Acetyl-D-glucosamine(anhydrous)N-Acetylmuramyl-tetrapeptide + Two disacharide linked murein units, tetrapeptide corsslinked tetrapeptide (A2pm->D-ala) (middle of chain)  (periplasm)
   Genes: WP_015150366.1

5. N-Acetyl-D-glucosamine(anhydrous)N-Acetylmuramyl-tetrapeptide amidase (periplasm) (AGM4PApp)
   N-Acetyl-D-glucosamine(anhydrous)N-Acetylmuramyl-tetrapeptide + H2O => L-alanine-D-glutamate-meso-2,6-diaminoheptanedioate-D-alanine + N-Acetyl-D-glucosamine(anhydrous)N-Acetylmuramic acid  (periplasm)
   Genes: WP_015146769.1 or WP_015148386.1

6. GlcNAc-anhMurNAc tetrapeptide transport in via proton symport (periplasm) (AGM4Pt2pp)
   N-Acetyl-D-glucosamine(anhydrous)N-Acetylmuramyl-tetrapeptide [periplasm] + H+ [periplasm] => N-Acetyl-D-glucosamine(anhydrous)N-Acetylmuramyl-tetrapeptide [cytosol] + H+ [cytosol]

7. N-Acetyl-D-glucosamine(anhydrous)N-Acetylmuramyl-tetrapeptide amidase (AGM4PA)
   N-Acetyl-D-glucosamine(anhydrous)N-Acetylmuramyl-tetrapeptide + H2O => L-alanine-D-glutamate-meso-2,6-diaminoheptanedioate-D-alanine + N-Acetyl-D-glucosamine(anhydrous)N-Acetylmuramic acid  (cytosol)
   Genes: WP_015148386.1

8. Tetrapeptide L,D-carboxypeptidase (4PCP)
   L-alanine-D-glutamate-meso-2,6-diaminoheptanedioate-D-alanine + H2O => L-alanine-D-glutamate-meso-2,6-diaminoheptanedioate + D-Alanine  (cytosol)
   Genes: WP_015147912.1 or WP_015150985.1

9. UDP-N-acetylmuramate:L-alanyl-gamma-D-glutamyl-meso-diaminopimelate ligase (UM3PL)
   L-alanine-D-glutamate-meso-2,6-diaminoheptanedioate + ATP + UDP-N-acetylmuramate => ADP + H+ + Phosphate + UDP-N-acetylmuramoyl-L-alanyl-D-gamma-glutamyl-meso-2,6-diaminopimelate  (cytosol)

10. N-Acetyl-D-glucosamine(anhydrous)N-Acetylmuramyl beta -1,4-N-acetylglucosaminidase (AGMH)
   N-Acetyl-D-glucosamine(anhydrous)N-Acetylmuramic acid + H2O => N-Acetyl-D-glucosamine + 1,6-anhydrous-N-Acetylmuramate  (cytosol)
   Genes: WP_015146432.1

11. N-acetylglucosamine kinase (ACGAMK), EC 2.7.1.59
   N-Acetyl-D-glucosamine + ATP => N-Acetyl-D-glucosamine 6-phosphate + ADP + H+  (cytosol)

12. 1,6-anhydrous-N-Acetylmuramate kinase (ANHMK)
   1,6-anhydrous-N-Acetylmuramate + ATP + H2O => N-acetylmuramate 6-phosphate + ADP + H+  (cytosol)
   Genes: WP_015151883.1

13. N-Acetyl-D-glucosamine(anhydrous)N-Acetylmuramyl-tetrapeptide L,D-carboxypeptidase (AGM4PCP)
   N-Acetyl-D-glucosamine(anhydrous)N-Acetylmuramyl-tetrapeptide + H2O => D-Alanine + N-Acetyl-D-glucosamine(anhydrous)N-Acetylmuramyl-tripeptide  (cytosol)
   Genes: WP_015147912.1 or WP_015150985.1

14. N-Acetyl-D-glucosamine(anhydrous)N-Acetylmuramyl-tripeptide amidase (AGM3PA)
   N-Acetyl-D-glucosamine(anhydrous)N-Acetylmuramyl-tripeptide + H2O => L-alanine-D-glutamate-meso-2,6-diaminoheptanedioate + N-Acetyl-D-glucosamine(anhydrous)N-Acetylmuramic acid  (cytosol)
   Genes: WP_015148386.1

15. N-Acetyl-D-glucosamine(anhydrous)N-Acetylmuramyl-tripeptide beta -1,4-N-acetylglucosaminidase (AGM3PH)
   N-Acetyl-D-glucosamine(anhydrous)N-Acetylmuramyl-tripeptide + H2O => N-Acetyl-D-glucosamine + 1,6-anhydrous-N-Acetylmuramyl-tripeptide  (cytosol)
   Genes: WP_015146432.1

16. Anhydrous-N-Acetylmuramyl-tripeptide amidase (AM3PA)
   1,6-anhydrous-N-Acetylmuramyl-tripeptide + H2O => L-alanine-D-glutamate-meso-2,6-diaminoheptanedioate + 1,6-anhydrous-N-Acetylmuramate  (cytosol)
   Genes: WP_015148386.1

17. N-Acetyl-D-glucosamine(anhydrous)N-Acetylmuramyl-tetrapeptide beta -1,4-N-acetylglucosaminidase (AGM4PH)
   N-Acetyl-D-glucosamine(anhydrous)N-Acetylmuramyl-tetrapeptide + H2O => N-Acetyl-D-glucosamine + 1,6-anhydrous-N-Acetylmuramyl-tetrapeptide  (cytosol)
   Genes: WP_015146432.1

18. Anhydrous-N-Acetylmuramyl-tetrapeptide amidase (AM4PA)
   1,6-anhydrous-N-Acetylmuramyl-tetrapeptide + H2O => L-alanine-D-glutamate-meso-2,6-diaminoheptanedioate-D-alanine + 1,6-anhydrous-N-Acetylmuramate  (cytosol)
   Genes: WP_015148386.1

19. Anhydrous-N-Acetylmuramyl-tetrapeptide L,D-carboxypeptidase (AM4PCP)
   1,6-anhydrous-N-Acetylmuramyl-tetrapeptide + H2O => D-Alanine + 1,6-anhydrous-N-Acetylmuramyl-tripeptide  (cytosol)
   Genes: WP_015147912.1 or WP_015150985.1

20. Murein D,D-endopeptidase (murein4px4p) (periplasm) (MDDEP1pp)
   H2O + Two disacharide linked murein units, tetrapeptide corsslinked tetrapeptide (A2pm->D-ala) (middle of chain) => Two linked disacharide tetrapeptide murein units (uncrosslinked, middle of chain)  (periplasm)
   Genes: WP_015151011.1 or WP_015151127.1 or WP_044196099.1

21. Murein lytic transglycosylase (murein4p4p) (periplasm) (MLTGY1pp)
   Two linked disacharide tetrapeptide murein units (uncrosslinked, middle of chain) => 2 N-Acetyl-D-glucosamine(anhydrous)N-Acetylmuramyl-tetrapeptide  (periplasm)
   Genes: WP_015150366.1

22. Murein L,D-endopeptidase (murein3px3p) (periplasm) (MLDEP1pp)
   H2O + Two disacharide linked murein units, tripeptide crosslinked tripeptide (A2pm->A2pm) (middle of chain) => Two linked disacharide tripeptide murein units (uncrosslinked, middle of chain)  (periplasm)
   Genes: WP_015146497.1 or WP_015146867.1 or WP_015147915.1 or WP_015150802.1 or WP_015151727.1 or WP_083896843.1

23. Murein lytic transglycosylase (murein3p3p) (periplasm) (MLTGY3pp)
   Two linked disacharide tripeptide murein units (uncrosslinked, middle of chain) => 2 N-Acetyl-D-glucosamine(anhydrous)N-Acetylmuramyl-tripeptide  (periplasm)
   Genes: WP_015150366.1

24. N-Acetyl-D-glucosamine(anhydrous)N-Acetylmuramyl-tripeptide amidase (periplasm) (AGM3PApp)
   N-Acetyl-D-glucosamine(anhydrous)N-Acetylmuramyl-tripeptide + H2O => L-alanine-D-glutamate-meso-2,6-diaminoheptanedioate + N-Acetyl-D-glucosamine(anhydrous)N-Acetylmuramic acid  (periplasm)
   Genes: WP_015146769.1 or WP_015148386.1

25. Tripeptide (LalaDgluMdap) transport via ABC system (periplasm) (3PEPTabcpp)
   ATP [cytosol] + H2O [cytosol] + L-alanine-D-glutamate-meso-2,6-diaminoheptanedioate [periplasm] => L-alanine-D-glutamate-meso-2,6-diaminoheptanedioate [cytosol] + ADP [cytosol] + H+ [cytosol] + Phosphate [cytosol]

26. Murein L,D-endopeptidase (murein5px3p) (periplasm) (MLDEP2pp)
   H2O + Two disacharide linked murein units, pentapeptide corsslinked tripeptide (A2pm->A2pm) (middle of chain) => Two linked disacharide pentapeptide and tripeptide murein units (uncrosslinked, middle of chain)  (periplasm)
   Genes: WP_015146497.1 or WP_015146867.1 or WP_015147915.1 or WP_015150802.1 or WP_015151727.1 or WP_083896843.1

27. Murein lytic transglycosylase (murein4p3p) (periplasm) (MLTGY2pp)
   Two linked disacharide tetrapeptide and tripeptide murein units (uncrosslinked, middle of chain) => N-Acetyl-D-glucosamine(anhydrous)N-Acetylmuramyl-tripeptide + N-Acetyl-D-glucosamine(anhydrous)N-Acetylmuramyl-tetrapeptide  (periplasm)
   Genes: WP_015150366.1

Genes: WP_015147912.1, WP_015150985.1, WP_015148386.1, WP_015146769.1, WP_015146432.1, WP_015146732.1, WP_015151883.1, WP_015151011.1, WP_015151127.1, WP_044196099.1, WP_015146497.1, WP_015146867.1, WP_015147915.1, WP_015150802.1, WP_015151727.1, WP_083896843.1, WP_015150366.1